Organism: Pseudomonas mosselii. Proteins placed by automatic annotation (unreviewed entries).

Sub-pathway: glycolate from 2-phosphoglycolate
Step 1 of 1: phosphoglycolate phosphatase (EC 3.1.3.18). Genes: FEM01_15340 (A0A5R8YX35)
  2-phosphoglycolate + H2O = glycolate + phosphate [RHEA:14369]

Pathway: glycolate biosynthesis (organic acid metabolism) in Pseudomonas mosselii.
